Glyoxylate cycle in Arthrobacter alpinus

Class: Carbohydrate metabolism. Proteins placed by automatic annotation (unreviewed entries).

Sub-pathway: (S)-malate from isocitrate
Step 2 of 2: malate synthase (EC 2.3.3.9). Genes: AOC05_17410 (A0A0M3UH13)
  glyoxylate + acetyl-CoA + H2O = (S)-malate + CoA + H(+) [RHEA:18181]
